Clusters of the STRING functional association network
Organism: Cynara cardunculus var. scolymus

Mixed, incl. Cellulose biosynthesis, and Lateral organ boundaries, LOB: Ccrd_024331, Ccrd_026093, Ccrd_025684, Ccrd_025669, Ccrd_025525, Ccrd_024536, Ccrd_024465, Ccrd_024466, Ccrd_026828, Ccrd_026478, Ccrd_007925, Ccrd_007006, Ccrd_006793, Ccrd_005883, Ccrd_000689, Ccrd_023724, Ccrd_023353, Ccrd_023226, Ccrd_022999, Ccrd_021973, Ccrd_019911, Ccrd_018688, Ccrd_018566, Ccrd_018280, Ccrd_018033, Ccrd_017660, Ccrd_016245, Ccrd_014425, Ccrd_013866, Ccrd_013051, Ccrd_012969, Ccrd_012508, Ccrd_010136, Ccrd_024062, Ccrd_024714, Ccrd_008185, Ccrd_004023, Ccrd_000206, Ccrd_022581, Ccrd_020643, Ccrd_019746, Ccrd_018552, Ccrd_018415, Ccrd_012510, Ccrd_026774, Ccrd_026169, Ccrd_025074, Ccrd_005273, Ccrd_003865, Ccrd_022467, Ccrd_019240, Ccrd_014681
Mixed, incl. Cytoskeleton-dependent cytokinesis, and Lateral organ boundaries, LOB: Ccrd_024331, Ccrd_026093, Ccrd_025684, Ccrd_025669, Ccrd_025525, Ccrd_024536, Ccrd_024466, Ccrd_026828, Ccrd_026478, Ccrd_007925, Ccrd_007006, Ccrd_005883, Ccrd_000689, Ccrd_023724, Ccrd_023353, Ccrd_023226, Ccrd_022999, Ccrd_019911, Ccrd_018688, Ccrd_018566, Ccrd_018280, Ccrd_017660, Ccrd_014425, Ccrd_013866, Ccrd_013051, Ccrd_012969, Ccrd_012508, Ccrd_010136, Ccrd_024062, Ccrd_024714, Ccrd_008185, Ccrd_004023, Ccrd_022581, Ccrd_020643, Ccrd_018552, Ccrd_018415, Ccrd_012510, Ccrd_026774, Ccrd_026169, Ccrd_025074, Ccrd_005273, Ccrd_003865, Ccrd_019240, Ccrd_014681
Mostly uncharacterized, incl. Cytoskeleton-dependent cytokinesis, and Ethylene insensitive 3-like protein, DNA-binding domain superfamily: Ccrd_024331, Ccrd_025684, Ccrd_025669, Ccrd_024536, Ccrd_024466, Ccrd_026828, Ccrd_026478, Ccrd_007925, Ccrd_007006, Ccrd_005883, Ccrd_000689, Ccrd_023353, Ccrd_023226, Ccrd_019911, Ccrd_018688, Ccrd_018566, Ccrd_018280, Ccrd_017660, Ccrd_014425, Ccrd_013866, Ccrd_013051, Ccrd_012969, Ccrd_012508, Ccrd_010136, Ccrd_024062, Ccrd_024714, Ccrd_008185, Ccrd_004023, Ccrd_020643, Ccrd_018552, Ccrd_018415, Ccrd_012510, Ccrd_026774, Ccrd_026169, Ccrd_025074, Ccrd_005273, Ccrd_003865, Ccrd_014681
Mostly uncharacterized, incl. Ethylene insensitive 3-like protein, DNA-binding domain superfamily, and Lateral organ boundaries, LOB: Ccrd_024331, Ccrd_025684, Ccrd_025669, Ccrd_024536, Ccrd_024466, Ccrd_026828, Ccrd_026478, Ccrd_007006, Ccrd_000689, Ccrd_023353, Ccrd_023226, Ccrd_019911, Ccrd_018688, Ccrd_018566, Ccrd_018280, Ccrd_013866, Ccrd_013051, Ccrd_012969, Ccrd_010136, Ccrd_024062, Ccrd_024714, Ccrd_008185, Ccrd_004023, Ccrd_018552, Ccrd_018415, Ccrd_012510, Ccrd_026774, Ccrd_026169, Ccrd_025074, Ccrd_005273, Ccrd_003865, Ccrd_014681
Mixed, incl. Cytoskeleton-dependent cytokinesis, and Lateral organ boundaries, LOB: Ccrd_024331, Ccrd_025669, Ccrd_024536, Ccrd_026828, Ccrd_026478, Ccrd_007006, Ccrd_000689, Ccrd_023353, Ccrd_023226, Ccrd_019911, Ccrd_018688, Ccrd_018280, Ccrd_013866, Ccrd_013051, Ccrd_012969, Ccrd_010136, Ccrd_024714, Ccrd_018415, Ccrd_012510, Ccrd_026774, Ccrd_026169, Ccrd_025074, Ccrd_005273
Mixed, incl. Cytoskeleton-dependent cytokinesis, and Mannan endo-1,4-beta-mannosidase-like: Ccrd_024331, Ccrd_025669, Ccrd_024536, Ccrd_026828, Ccrd_007006, Ccrd_000689, Ccrd_023353, Ccrd_023226, Ccrd_019911, Ccrd_018688, Ccrd_018280, Ccrd_024714, Ccrd_018415, Ccrd_026774, Ccrd_026169, Ccrd_025074
Mixed, incl. Mannan endo-1,4-beta-mannosidase-like, and RNA recognition motif. (a.k.a. RRM, RBD, or RNP domain): Ccrd_024536, Ccrd_007006, Ccrd_019911, Ccrd_018280, Ccrd_024714, Ccrd_018415, Ccrd_025074
Mixed, incl. Regulation of membrane tubulation, and Cellulose biosynthesis: Ccrd_024331, Ccrd_026828, Ccrd_000689, Ccrd_023353, Ccrd_023226
Mixed, incl. Ethylene insensitive 3-like protein, DNA-binding domain superfamily, and Protein DA1: Ccrd_026478, Ccrd_013866, Ccrd_013051, Ccrd_010136, Ccrd_012510, Ccrd_005273
Mixed, incl. Ammonium homeostasis, and Basic helix-loop-helix (bHLH) transcription factors ALC-like, plant: Ccrd_025684, Ccrd_024466, Ccrd_018566, Ccrd_018552, Ccrd_003865, Ccrd_014681
Mixed, incl. Zinc-binding RING-finger, and ZF-HD protein dimerisation region: Ccrd_007925, Ccrd_005883, Ccrd_017660, Ccrd_012508, Ccrd_020643
Mixed, incl. Cellulose biosynthesis, and B-cell receptor-associated protein 29/31: Ccrd_024465, Ccrd_006793, Ccrd_021973, Ccrd_016245, Ccrd_000206, Ccrd_022467
Mixed, incl. Alpha/beta hydrolase domain-containing protein 18, and Protein of unknown function DUF639: Ccrd_013764, Ccrd_013744, Ccrd_010406, Ccrd_019931, Ccrd_019103, Ccrd_017274
Mixed, incl. ETO1-like, and Ethylene insensitive 3: Ccrd_006024, Ccrd_002632, Ccrd_018637, Ccrd_018013, Ccrd_015887, Ccrd_013331, Ccrd_012507, Ccrd_022259
Mixed, incl. MICOS complex subunit Mic10, and AT1G29970-like: Ccrd_026404, Ccrd_026205, Ccrd_008718, Ccrd_023743, Ccrd_023552, Ccrd_015376, Ccrd_003168, Ccrd_017659, Ccrd_011121, Ccrd_005174
Mixed, incl. MICOS complex subunit Mic10, and Regulation of translation in response to stress: Ccrd_026404, Ccrd_023743, Ccrd_023552, Ccrd_003168, Ccrd_011121
Mostly uncharacterized, incl. Regulation of GTP binding, and AT1G29970-like: Ccrd_025887, Ccrd_025441, Ccrd_024610, Ccrd_007687, Ccrd_005600, Ccrd_003696, Ccrd_001724, Ccrd_022073, Ccrd_020882, Ccrd_018229, Ccrd_017238, Ccrd_011631, Ccrd_011043, Ccrd_008358, Ccrd_009194
Mixed, incl. AT1G29970-like, and HR-like lesion-inducer: Ccrd_001724, Ccrd_022073, Ccrd_011631, Ccrd_011043, Ccrd_009194
Mixed, incl. Transcription factor RADIALIS-like, and IQ domain-containing protein IQM: Ccrd_025887, Ccrd_007687, Ccrd_005600, Ccrd_020882, Ccrd_018229, Ccrd_017238
Mixed, incl. Calmodulin binding protein, C-terminal domain, and Protein of unknown function (DUF616): Ccrd_008544, Ccrd_006828, Ccrd_003350, Ccrd_000457, Ccrd_023440, Ccrd_015056, Ccrd_010788, Ccrd_010450, Ccrd_009806, Ccrd_008464, Ccrd_000908, Ccrd_015184, Ccrd_001030, Ccrd_000996, Ccrd_023556
Mixed, incl. Calmodulin binding protein, C-terminal domain, and Nodulin-like: Ccrd_006828, Ccrd_010788, Ccrd_015184, Ccrd_001030, Ccrd_000996
Mixed, incl. AKT phosphorylates targets in the cytosol, and Calmodulin binding protein, C-terminal domain: Ccrd_008544, Ccrd_023440, Ccrd_015056, Ccrd_010450, Ccrd_009806, Ccrd_008464
Mixed, incl. Protein of unknown function DUF639, and Protein of unknown function DUF1005: Ccrd_004037, Ccrd_016689, Ccrd_013415, Ccrd_010736, Ccrd_010612
Mixed, incl. (1->3)-beta-D-glucan binding, and HR-like lesion-inducer: Ccrd_002855, Ccrd_019866, Ccrd_022490, Ccrd_014327, Ccrd_011352
Mostly uncharacterized, incl. Protein of unknown function (DUF1005), and Basic leucine zipper 8/43: Ccrd_008482, Ccrd_004780, Ccrd_004361, Ccrd_004318, Ccrd_003212, Ccrd_022438, Ccrd_019095, Ccrd_012511, Ccrd_012374, Ccrd_009321, Ccrd_007447, Ccrd_015950
Mixed, incl. Basic leucine zipper 8/43, and Ubiquitin-2 like Rad60 SUMO-like: Ccrd_008482, Ccrd_004361, Ccrd_004318, Ccrd_022438, Ccrd_019095, Ccrd_012374
Mixed, incl. Chaperonin Cpn60/GroEL, and GrpE: Ccrd_026629, Ccrd_006934, Ccrd_005562, Ccrd_004988, Ccrd_001673, Ccrd_000672, Ccrd_022327, Ccrd_021573, Ccrd_021445, Ccrd_021262, Ccrd_020378, Ccrd_019003, Ccrd_018652, Ccrd_016242, Ccrd_014928, Ccrd_013842, Ccrd_013158, Ccrd_012294, Ccrd_010212, Ccrd_010021, Ccrd_010099, Ccrd_009396, Ccrd_005845, Ccrd_004293, Ccrd_022609, Ccrd_019416, Ccrd_015527, Ccrd_015560, Ccrd_009260, Ccrd_025170, Ccrd_004577, Ccrd_023836, Ccrd_016369, Ccrd_013607
Mixed, incl. RNAi-mediated antiviral immune response, and Calmodulin binding protein, C-terminal domain: Ccrd_008695, Ccrd_000159, Ccrd_009577, Ccrd_004239, Ccrd_008431
Mixed, incl. Calmodulin binding protein-like N-terminal domain, and Lateral organ boundaries, LOB: Ccrd_025835, Ccrd_025065, Ccrd_024607, Ccrd_007871, Ccrd_007023, Ccrd_006804, Ccrd_005201, Ccrd_002043, Ccrd_023555, Ccrd_022870, Ccrd_022818, Ccrd_022202, Ccrd_019967, Ccrd_019284, Ccrd_016834, Ccrd_016370, Ccrd_014174, Ccrd_012610, Ccrd_011759, Ccrd_011751, Ccrd_009699, Ccrd_009784, Ccrd_009468, Ccrd_007312, Ccrd_007168, Ccrd_006347, Ccrd_003387, Ccrd_023788, Ccrd_022713, Ccrd_022871, Ccrd_021910, Ccrd_019843, Ccrd_019059, Ccrd_016479, Ccrd_010256, Ccrd_005544, Ccrd_005324, Ccrd_005275, Ccrd_023193, Ccrd_019163, Ccrd_011076
Mixed, incl. Calmodulin binding protein-like N-terminal domain, and Lateral organ boundaries, LOB: Ccrd_025835, Ccrd_025065, Ccrd_024607, Ccrd_007871, Ccrd_007023, Ccrd_006804, Ccrd_002043, Ccrd_023555, Ccrd_022870, Ccrd_022818, Ccrd_022202, Ccrd_019967, Ccrd_016834, Ccrd_016370, Ccrd_012610, Ccrd_011759, Ccrd_009699, Ccrd_009784, Ccrd_009468, Ccrd_007312, Ccrd_007168, Ccrd_006347, Ccrd_003387, Ccrd_022713, Ccrd_022871, Ccrd_021910, Ccrd_019059, Ccrd_016479, Ccrd_010256, Ccrd_005544, Ccrd_005324, Ccrd_005275, Ccrd_023193, Ccrd_019163, Ccrd_011076
Mixed, incl. Calmodulin binding protein-like N-terminal domain, and Zinc finger protein 3-like: Ccrd_025835, Ccrd_025065, Ccrd_024607, Ccrd_007871, Ccrd_007023, Ccrd_006804, Ccrd_002043, Ccrd_022870, Ccrd_022818, Ccrd_022202, Ccrd_019967, Ccrd_016834, Ccrd_012610, Ccrd_011759, Ccrd_009784, Ccrd_009468, Ccrd_007168, Ccrd_006347, Ccrd_003387, Ccrd_022713, Ccrd_022871, Ccrd_021910, Ccrd_016479, Ccrd_005544, Ccrd_005324, Ccrd_005275, Ccrd_023193, Ccrd_019163, Ccrd_011076
Mixed, incl. Calmodulin binding protein-like N-terminal domain, and Lateral organ boundaries, LOB: Ccrd_025835, Ccrd_024607, Ccrd_007871, Ccrd_006804, Ccrd_002043, Ccrd_022870, Ccrd_022818, Ccrd_022202, Ccrd_019967, Ccrd_016834, Ccrd_011759, Ccrd_009784, Ccrd_009468, Ccrd_007168, Ccrd_006347, Ccrd_003387, Ccrd_022871, Ccrd_021910, Ccrd_016479, Ccrd_005544, Ccrd_005324, Ccrd_005275, Ccrd_019163, Ccrd_011076
Mixed, incl. Chaperonin Cpn60/GroEL, and GrpE: Ccrd_026629, Ccrd_006934, Ccrd_005562, Ccrd_004988, Ccrd_001673, Ccrd_000672, Ccrd_022327, Ccrd_021573, Ccrd_021445, Ccrd_021262, Ccrd_020378, Ccrd_019003, Ccrd_018652, Ccrd_016242, Ccrd_014928, Ccrd_013158, Ccrd_010212, Ccrd_010021, Ccrd_009396, Ccrd_022609, Ccrd_019416, Ccrd_015527, Ccrd_009260, Ccrd_025170, Ccrd_004577, Ccrd_023836, Ccrd_016369, Ccrd_013607
Mixed, incl. Calmodulin binding protein-like N-terminal domain, and Cellular response to sulfate starvation: Ccrd_025835, Ccrd_002043, Ccrd_022818, Ccrd_022202, Ccrd_019967, Ccrd_016834, Ccrd_009784, Ccrd_009468, Ccrd_007168, Ccrd_022871, Ccrd_005544, Ccrd_011076
Mixed, incl. Tetratricopeptide repeat protein POLLENLESS 3/SULFUR DEFICIENCY-INDUCED 1, and Cellular response to molecule of bacterial origin: Ccrd_025835, Ccrd_002043, Ccrd_022818, Ccrd_022202, Ccrd_016834, Ccrd_011076
Mixed, incl. Calmodulin binding protein, central domain, and Protein SPIRAL1-like: Ccrd_024607, Ccrd_007871, Ccrd_006804, Ccrd_022870, Ccrd_011759, Ccrd_006347, Ccrd_003387, Ccrd_021910, Ccrd_016479, Ccrd_005324, Ccrd_005275, Ccrd_019163
Mixed, incl. Calmodulin binding protein, central domain, and Growth-regulating factor: Ccrd_006804, Ccrd_022870, Ccrd_006347, Ccrd_003387, Ccrd_005275
Mixed, incl. Protein SPIRAL1-like, and Salicylic acid biosynthetic process: Ccrd_024607, Ccrd_007871, Ccrd_011759, Ccrd_005324, Ccrd_019163
Mixed, incl. Proximal/distal pattern formation, and Zinc finger protein 3-like: Ccrd_025065, Ccrd_007023, Ccrd_012610, Ccrd_022713, Ccrd_023193
Mixed, incl. Chaperonin Cpn60/GroEL, and GrpE: Ccrd_026629, Ccrd_006934, Ccrd_005562, Ccrd_001673, Ccrd_000672, Ccrd_022327, Ccrd_021445, Ccrd_021262, Ccrd_018652, Ccrd_016242, Ccrd_014928, Ccrd_013158, Ccrd_010212, Ccrd_010021, Ccrd_009396, Ccrd_022609, Ccrd_019416, Ccrd_009260, Ccrd_025170, Ccrd_004577, Ccrd_023836, Ccrd_016369, Ccrd_013607
